Organism: Salix purpurea
Source: PlantRegMap
Method: promoter scan with the factor's binding motif, no further support

Genes with the motif in their promoter (1251):
SapurV1A.1185s0020, SapurV1A.0411s0230, SapurV1A.1096s0130, SapurV1A.0443s0040, SapurV1A.0459s0250, SapurV1A.0044s0700, SapurV1A.2424s0020, SapurV1A.2241s0040, SapurV1A.0298s0040, SapurV1A.0178s0040, SapurV1A.2120s0010, SapurV1A.1017s0010, SapurV1A.0103s0030, SapurV1A.0789s0030, SapurV1A.0086s0170, SapurV1A.0544s0020, SapurV1A.0019s0020, SapurV1A.0962s0010, SapurV1A.0001s0700, SapurV1A.0268s0300, SapurV1A.0056s0580, SapurV1A.1211s0050, SapurV1A.0007s1100, SapurV1A.0395s0080, SapurV1A.0241s0050,
SapurV1A.0205s0260, SapurV1A.1981s0040, SapurV1A.0227s0020, SapurV1A.0229s0320, SapurV1A.0025s0420, SapurV1A.0595s0140, SapurV1A.2032s0020, SapurV1A.0406s0040, SapurV1A.0203s0250, SapurV1A.0408s0040, SapurV1A.1668s0060, SapurV1A.0477s0150, SapurV1A.1162s0060, SapurV1A.0018s0630, SapurV1A.1078s0160, SapurV1A.0005s0900, SapurV1A.0370s0140, SapurV1A.0093s0430, SapurV1A.0959s0040, SapurV1A.0134s0290, SapurV1A.0730s0100, SapurV1A.0276s0250, SapurV1A.0586s0160, SapurV1A.0921s0100, SapurV1A.0049s0230,
SapurV1A.0673s0030, SapurV1A.0902s0080, SapurV1A.0220s0040, SapurV1A.1513s0010, SapurV1A.0090s0250, SapurV1A.0360s0070, SapurV1A.0010s0720, SapurV1A.3463s0030, SapurV1A.1634s0010, SapurV1A.0325s0250, SapurV1A.0014s1280, SapurV1A.0257s0030, SapurV1A.0669s0040, SapurV1A.0395s0100, SapurV1A.0014s0590, SapurV1A.0669s0070, SapurV1A.0134s0100, SapurV1A.0073s0040, SapurV1A.0139s0260, SapurV1A.1071s0070, SapurV1A.0035s0010, SapurV1A.0334s0050, SapurV1A.7637s0010, SapurV1A.0192s0150, SapurV1A.0149s0030,
SapurV1A.2746s0020, SapurV1A.1785s0020, SapurV1A.3397s0020, SapurV1A.1320s0070, SapurV1A.0943s0040, SapurV1A.0301s0130, SapurV1A.0573s0090, SapurV1A.2663s0010, SapurV1A.0043s0170, SapurV1A.0056s0220, SapurV1A.0242s0300, SapurV1A.0041s0570, SapurV1A.0285s0290, SapurV1A.0923s0010, SapurV1A.0038s0440, SapurV1A.0994s0070, SapurV1A.1070s0020, SapurV1A.0614s0190, SapurV1A.0041s0560, SapurV1A.0016s1160, SapurV1A.0634s0140, SapurV1A.0751s0060, SapurV1A.0499s0100, SapurV1A.1109s0050, SapurV1A.0125s0110,
SapurV1A.0711s0110, SapurV1A.0073s0330, SapurV1A.0915s0090, SapurV1A.0143s0310, SapurV1A.1651s0020, SapurV1A.0124s0040, SapurV1A.1341s0020, SapurV1A.0661s0130, SapurV1A.0292s0120, SapurV1A.0056s0240, SapurV1A.1544s0050, SapurV1A.0117s0380, SapurV1A.0382s0190, SapurV1A.0072s0440, SapurV1A.0056s0340, SapurV1A.0073s0050, SapurV1A.0354s0170, SapurV1A.0416s0060, SapurV1A.0384s0060, SapurV1A.1040s0020, SapurV1A.0504s0160, SapurV1A.0739s0200, SapurV1A.0180s0150, SapurV1A.0207s0130, SapurV1A.1341s0010,
SapurV1A.2129s0020, SapurV1A.4849s0010, SapurV1A.0051s0400, SapurV1A.1181s0020, SapurV1A.0675s0140, SapurV1A.0013s0720, SapurV1A.0067s0020, SapurV1A.0951s0050, SapurV1A.0016s1280, SapurV1A.0720s0190, SapurV1A.0345s0290, SapurV1A.1555s0050, SapurV1A.4585s0010, SapurV1A.0124s0570, SapurV1A.1216s0080, SapurV1A.1657s0080, SapurV1A.0932s0080, SapurV1A.0495s0050, SapurV1A.0065s0610, SapurV1A.0018s0890, SapurV1A.0909s0100, SapurV1A.0041s0260, SapurV1A.0822s0030, SapurV1A.0197s0070, SapurV1A.1372s0030,
SapurV1A.2084s0010, SapurV1A.0720s0150, SapurV1A.1009s0060, SapurV1A.0256s0030, SapurV1A.0518s0100, SapurV1A.0960s0090, SapurV1A.0164s0240, SapurV1A.2045s0040, SapurV1A.0590s0060, SapurV1A.0027s0950, SapurV1A.2738s0020, SapurV1A.0993s0020, SapurV1A.0295s0220, SapurV1A.0651s0120, SapurV1A.0358s0020, SapurV1A.0198s0280, SapurV1A.0278s0290, SapurV1A.0364s0320, SapurV1A.0099s0410, SapurV1A.0209s0110, SapurV1A.0011s0280, SapurV1A.0519s0100, SapurV1A.0071s0300, SapurV1A.0187s0080, SapurV1A.0476s0080,
SapurV1A.4043s0010, SapurV1A.0001s1780, SapurV1A.0041s0420, SapurV1A.0740s0010, SapurV1A.0369s0040, SapurV1A.0053s0040, SapurV1A.2272s0020, SapurV1A.0663s0060, SapurV1A.0029s0160, SapurV1A.0582s0060, SapurV1A.2148s0010, SapurV1A.5616s0010, SapurV1A.0111s0310, SapurV1A.0219s0330, SapurV1A.0510s0060, SapurV1A.0510s0050, SapurV1A.0032s0320, SapurV1A.0962s0020, SapurV1A.1475s0030, SapurV1A.3328s0020, SapurV1A.0010s0520, SapurV1A.0820s0080, SapurV1A.0065s0620, SapurV1A.0004s0260, SapurV1A.0021s0060,
SapurV1A.0650s0030, SapurV1A.0292s0180, SapurV1A.0039s0570, SapurV1A.1382s0040, SapurV1A.3851s0010, SapurV1A.1375s0010, SapurV1A.0199s0310, SapurV1A.0231s0230, SapurV1A.0077s0190, SapurV1A.0035s0170, SapurV1A.0354s0300, SapurV1A.0218s0140, SapurV1A.2994s0020, SapurV1A.0976s0160, SapurV1A.0450s0110, SapurV1A.0079s0270, SapurV1A.0092s0140, SapurV1A.0825s0200, SapurV1A.0588s0100, SapurV1A.0014s0570, SapurV1A.0286s0030, SapurV1A.0036s0430, SapurV1A.0719s0040, SapurV1A.0253s0090, SapurV1A.1792s0020,
SapurV1A.0963s0150, SapurV1A.0501s0140, SapurV1A.0068s0060, SapurV1A.0459s0020, SapurV1A.1572s0030, SapurV1A.0073s0290, SapurV1A.3524s0020, SapurV1A.0058s0690, SapurV1A.3632s0010, SapurV1A.5914s0010, SapurV1A.0151s0380, SapurV1A.0753s0040, SapurV1A.0194s0050, SapurV1A.1078s0040, SapurV1A.0770s0140, SapurV1A.0064s0040, SapurV1A.0428s0060, SapurV1A.0038s0870, SapurV1A.5439s0010, SapurV1A.1409s0090, SapurV1A.1083s0120, SapurV1A.1125s0010, SapurV1A.1189s0030, SapurV1A.0677s0060, SapurV1A.1719s0050,
SapurV1A.0258s0290, SapurV1A.0576s0060, SapurV1A.5238s0020, SapurV1A.1723s0040, SapurV1A.0857s0240, SapurV1A.0481s0080, SapurV1A.0139s0440, SapurV1A.0314s0270, SapurV1A.0080s0120, SapurV1A.0023s0800, SapurV1A.0384s0290, SapurV1A.3398s0020, SapurV1A.0038s0430, SapurV1A.0633s0140, SapurV1A.0023s0920, SapurV1A.0178s0050, SapurV1A.0005s0600, SapurV1A.1290s0030, SapurV1A.0465s0230, SapurV1A.0940s0030, SapurV1A.3608s0010, SapurV1A.1208s0050, SapurV1A.0427s0040, SapurV1A.3003s0020, SapurV1A.0010s0230,
SapurV1A.0064s0110, SapurV1A.0207s0190, SapurV1A.1106s0040, SapurV1A.3368s0010, SapurV1A.0041s0670, SapurV1A.0203s0300, SapurV1A.1363s0020, SapurV1A.0241s0040, SapurV1A.0056s0290, SapurV1A.0793s0030, SapurV1A.0006s0280, SapurV1A.0114s0310, SapurV1A.0372s0160, SapurV1A.3014s0020, SapurV1A.0033s0170, SapurV1A.1131s0020, SapurV1A.0009s1350, SapurV1A.0001s1210, SapurV1A.0170s0020, SapurV1A.0110s0210, SapurV1A.1365s0120, SapurV1A.0976s0190, SapurV1A.0869s0080, SapurV1A.0329s0090, SapurV1A.1205s0030,
SapurV1A.0527s0120, SapurV1A.0750s0170, SapurV1A.0071s0590, SapurV1A.0010s0710, SapurV1A.0024s0340, SapurV1A.1302s0010, SapurV1A.0845s0010, SapurV1A.0979s0050, SapurV1A.1736s0040, SapurV1A.0631s0080, SapurV1A.1263s0010, SapurV1A.2089s0020, SapurV1A.0002s0910, SapurV1A.0587s0030, SapurV1A.0574s0020, SapurV1A.0177s0290, SapurV1A.0176s0140, SapurV1A.0214s0420, SapurV1A.0229s0010, SapurV1A.0009s1070, SapurV1A.1739s0030, SapurV1A.0253s0110, SapurV1A.0033s0310, SapurV1A.0559s0050, SapurV1A.1204s0050,
SapurV1A.0120s0190, SapurV1A.6501s0010, SapurV1A.0933s0160, SapurV1A.0240s0150, SapurV1A.0725s0020, SapurV1A.1126s0060, SapurV1A.0918s0050, SapurV1A.0001s1000, SapurV1A.1244s0010, SapurV1A.0811s0120, SapurV1A.0052s0570, SapurV1A.1323s0040, SapurV1A.0130s0100, SapurV1A.0464s0150, SapurV1A.3048s0020, SapurV1A.0023s0630, SapurV1A.0006s0370, SapurV1A.0751s0010, SapurV1A.0543s0180, SapurV1A.0002s0030, SapurV1A.0858s0130, SapurV1A.0323s0010, SapurV1A.0554s0270, SapurV1A.0006s0030, SapurV1A.1065s0020,
SapurV1A.1344s0040, SapurV1A.0136s0500, SapurV1A.1249s0020, SapurV1A.0973s0100, SapurV1A.0251s0230, SapurV1A.2759s0020, SapurV1A.0078s0250, SapurV1A.0041s0530, SapurV1A.0340s0120, SapurV1A.0039s0200, SapurV1A.1801s0040, SapurV1A.0151s0370, SapurV1A.0485s0050, SapurV1A.2583s0010, SapurV1A.0010s0360, SapurV1A.0225s0140, SapurV1A.2605s0010, SapurV1A.0559s0060, SapurV1A.0518s0090, SapurV1A.0989s0060, SapurV1A.4133s0010, SapurV1A.0387s0190, SapurV1A.0214s0260, SapurV1A.0351s0080, SapurV1A.0031s0370,
SapurV1A.0387s0030, SapurV1A.0076s0490, SapurV1A.0095s0560, SapurV1A.0027s0330, SapurV1A.0176s0160, SapurV1A.0113s0180, SapurV1A.1430s0020, SapurV1A.0041s0800, SapurV1A.0638s0010, SapurV1A.0120s0110, SapurV1A.0013s0480, SapurV1A.0038s0470, SapurV1A.1820s0050, SapurV1A.0190s0230, SapurV1A.0187s0190, SapurV1A.0206s0050, SapurV1A.0267s0010, SapurV1A.0114s0480, SapurV1A.0306s0350, SapurV1A.0724s0160, SapurV1A.0056s0040, SapurV1A.0881s0110, SapurV1A.0139s0120, SapurV1A.0323s0170, SapurV1A.2396s0010,
SapurV1A.0543s0250, SapurV1A.0703s0090, SapurV1A.0959s0030, SapurV1A.0172s0140, SapurV1A.0006s0360, SapurV1A.0032s0010, SapurV1A.0248s0400, SapurV1A.0133s0110, SapurV1A.0014s1020, SapurV1A.1386s0010, SapurV1A.1238s0030, SapurV1A.0344s0280, SapurV1A.0508s0020, SapurV1A.0089s0580, SapurV1A.0559s0270, SapurV1A.0016s1140, SapurV1A.0426s0030, SapurV1A.0099s0290, SapurV1A.0581s0070, SapurV1A.0605s0100, SapurV1A.0815s0020, SapurV1A.1118s0100, SapurV1A.0824s0100, SapurV1A.0236s0140, SapurV1A.0227s0040,
SapurV1A.1336s0060, SapurV1A.1736s0050, SapurV1A.0178s0160, SapurV1A.4468s0010, SapurV1A.0289s0010, SapurV1A.0220s0450, SapurV1A.0364s0020, SapurV1A.0506s0160, SapurV1A.0560s0070, SapurV1A.0039s0430, SapurV1A.0654s0070, SapurV1A.0274s0090, SapurV1A.0391s0050, SapurV1A.0255s0040, SapurV1A.0048s0220, SapurV1A.6115s0010, SapurV1A.0854s0090, SapurV1A.0169s0050, SapurV1A.0263s0360, SapurV1A.1381s0020, SapurV1A.0105s0390, SapurV1A.2871s0020, SapurV1A.0103s0090, SapurV1A.1026s0120, SapurV1A.1758s0040,
SapurV1A.0015s0450, SapurV1A.1418s0060, SapurV1A.0693s0150, SapurV1A.0726s0180, SapurV1A.0032s0130, SapurV1A.0699s0200, SapurV1A.0539s0270, SapurV1A.2128s0030, SapurV1A.1873s0030, SapurV1A.0302s0080, SapurV1A.0041s0760, SapurV1A.0016s1290, SapurV1A.1338s0020, SapurV1A.1506s0100, SapurV1A.0168s0530, SapurV1A.0947s0060, SapurV1A.0695s0040, SapurV1A.0827s0070, SapurV1A.0093s0150, SapurV1A.0184s0400, SapurV1A.0085s0140, SapurV1A.0295s0360, SapurV1A.1701s0010, SapurV1A.0101s0290, SapurV1A.0569s0170,
SapurV1A.0151s0080, SapurV1A.0371s0250, SapurV1A.0213s0410, SapurV1A.0001s2390, SapurV1A.0782s0050, SapurV1A.0139s0390, SapurV1A.1687s0030, SapurV1A.0564s0070, SapurV1A.1069s0060, SapurV1A.0449s0360, SapurV1A.0010s0140, SapurV1A.0052s0180, SapurV1A.0902s0030, SapurV1A.0510s0120, SapurV1A.0679s0130, SapurV1A.0018s0430, SapurV1A.0054s0660, SapurV1A.0249s0230, SapurV1A.0411s0240, SapurV1A.1289s0030, SapurV1A.0078s0490, SapurV1A.4443s0010, SapurV1A.2917s0010, SapurV1A.0075s0020, SapurV1A.0040s0180,
SapurV1A.7151s0010, SapurV1A.0177s0210, SapurV1A.0093s0090, SapurV1A.0298s0330, SapurV1A.1804s0030, SapurV1A.0762s0110, SapurV1A.0954s0090, SapurV1A.3649s0010, SapurV1A.0720s0030, SapurV1A.0783s0070, SapurV1A.0058s0160, SapurV1A.0337s0050, SapurV1A.1972s0020, SapurV1A.0310s0180, SapurV1A.0375s0170, SapurV1A.0961s0160, SapurV1A.1152s0090, SapurV1A.1668s0070, SapurV1A.0265s0140, SapurV1A.1580s0010, SapurV1A.0316s0160, SapurV1A.6053s0010, SapurV1A.0196s0050, SapurV1A.1237s0080, SapurV1A.0225s0290,
SapurV1A.0020s0700, SapurV1A.0250s0140, SapurV1A.0889s0030, SapurV1A.2077s0020, SapurV1A.0174s0210, SapurV1A.0699s0150, SapurV1A.0108s0360, SapurV1A.0180s0480, SapurV1A.0392s0080, SapurV1A.0004s0180, SapurV1A.1413s0060, SapurV1A.0706s0210, SapurV1A.0191s0210, SapurV1A.0143s0270, SapurV1A.0226s0310, SapurV1A.0592s0090, SapurV1A.2008s0030, SapurV1A.0115s0020, SapurV1A.5492s0010, SapurV1A.1397s0010, SapurV1A.0225s0250, SapurV1A.0181s0230, SapurV1A.0954s0080, SapurV1A.0072s0520, SapurV1A.5938s0010,
SapurV1A.0067s0030, SapurV1A.0359s0020, SapurV1A.2356s0060, SapurV1A.5930s0010, SapurV1A.0908s0030, SapurV1A.1326s0060, SapurV1A.0058s0380, SapurV1A.0005s0230, SapurV1A.1387s0090, SapurV1A.0311s0140, SapurV1A.0162s0080, SapurV1A.0468s0030, SapurV1A.1036s0040, SapurV1A.0502s0020, SapurV1A.0759s0150, SapurV1A.0706s0230, SapurV1A.1345s0060, SapurV1A.0408s0210, SapurV1A.0879s0010, SapurV1A.0833s0010, SapurV1A.1621s0020, SapurV1A.0295s0320, SapurV1A.0006s1250, SapurV1A.0080s0160, SapurV1A.0195s0310,
SapurV1A.0059s0720, SapurV1A.0209s0160, SapurV1A.0871s0110, SapurV1A.4146s0010, SapurV1A.0036s0070, SapurV1A.0533s0150, SapurV1A.0351s0190, SapurV1A.1064s0080, SapurV1A.0222s0130, SapurV1A.1412s0100, SapurV1A.1114s0040, SapurV1A.0220s0250, SapurV1A.3234s0010, SapurV1A.0229s0070, SapurV1A.0915s0070, SapurV1A.0094s0590, SapurV1A.0802s0100, SapurV1A.0477s0310, SapurV1A.0262s0040, SapurV1A.1153s0060, SapurV1A.0195s0010, SapurV1A.0761s0110, SapurV1A.0012s0180, SapurV1A.1249s0100, SapurV1A.0661s0060,
SapurV1A.0012s0590, SapurV1A.0135s0380, SapurV1A.1278s0050, SapurV1A.0004s0490, SapurV1A.0009s0220, SapurV1A.0119s0430, SapurV1A.0180s0460, SapurV1A.1472s0100, SapurV1A.0207s0200, SapurV1A.0170s0130, SapurV1A.0211s0200, SapurV1A.0332s0130, SapurV1A.1458s0070, SapurV1A.0183s0330, SapurV1A.0988s0080, SapurV1A.0090s0240, SapurV1A.0539s0010, SapurV1A.1934s0040, SapurV1A.0116s0010, SapurV1A.0040s0570, SapurV1A.0158s0300, SapurV1A.0310s0030, SapurV1A.0093s0410, SapurV1A.0032s0570, SapurV1A.0607s0190,
SapurV1A.0626s0230, SapurV1A.0038s0420, SapurV1A.0456s0320, SapurV1A.0264s0250, SapurV1A.0089s0040, SapurV1A.2484s0010, SapurV1A.1161s0020, SapurV1A.0923s0060, SapurV1A.0004s1060, SapurV1A.1459s0050, SapurV1A.0478s0120, SapurV1A.0010s0450, SapurV1A.0052s0800, SapurV1A.1729s0030, SapurV1A.0058s0070, SapurV1A.1061s0030, SapurV1A.0032s0680, SapurV1A.0887s0040, SapurV1A.0215s0110, SapurV1A.4377s0010, SapurV1A.2240s0020, SapurV1A.0376s0020, SapurV1A.0945s0090, SapurV1A.0169s0190, SapurV1A.0013s0470,
SapurV1A.0034s0290, SapurV1A.1475s0090, SapurV1A.0356s0150, SapurV1A.0852s0040, SapurV1A.1002s0090, SapurV1A.0850s0010, SapurV1A.0714s0060, SapurV1A.1624s0040, SapurV1A.0044s0640, SapurV1A.0158s0180, SapurV1A.0481s0050, SapurV1A.0406s0020, SapurV1A.0775s0010, SapurV1A.0229s0040, SapurV1A.1578s0040, SapurV1A.1630s0070, SapurV1A.0107s0020, SapurV1A.0032s0120, SapurV1A.0058s0500, SapurV1A.0293s0170, SapurV1A.1148s0090, SapurV1A.3271s0010, SapurV1A.0451s0180, SapurV1A.1356s0020, SapurV1A.0219s0450,
SapurV1A.0019s0390, SapurV1A.0119s0080, SapurV1A.0408s0030, SapurV1A.0820s0070, SapurV1A.0056s0660, SapurV1A.1339s0060, SapurV1A.2516s0040, SapurV1A.0212s0040, SapurV1A.0432s0250, SapurV1A.0182s0250, SapurV1A.0442s0200, SapurV1A.0005s0540, SapurV1A.0716s0060, SapurV1A.0013s1130, SapurV1A.0209s0250, SapurV1A.0274s0050, SapurV1A.0448s0100, SapurV1A.0103s0290, SapurV1A.1016s0030, SapurV1A.1088s0040, SapurV1A.0453s0230, SapurV1A.2762s0030, SapurV1A.0228s0220, SapurV1A.1085s0050, SapurV1A.0795s0050,
SapurV1A.0081s0290, SapurV1A.5053s0010, SapurV1A.0428s0090, SapurV1A.0431s0020, SapurV1A.1125s0080, SapurV1A.0072s0450, SapurV1A.0047s0440, SapurV1A.0139s0080, SapurV1A.0197s0190, SapurV1A.0033s0480, SapurV1A.0020s0690, SapurV1A.0133s0040, SapurV1A.0167s0110, SapurV1A.0255s0230, SapurV1A.1630s0030, SapurV1A.0151s0220, SapurV1A.0180s0260, SapurV1A.1227s0010, SapurV1A.0382s0260, SapurV1A.2389s0050, SapurV1A.0364s0280, SapurV1A.0279s0120, SapurV1A.0684s0100, SapurV1A.6537s0010, SapurV1A.0437s0010,
SapurV1A.1320s0010, SapurV1A.0185s0330, SapurV1A.0128s0010, SapurV1A.0063s0620, SapurV1A.0225s0170, SapurV1A.5411s0010, SapurV1A.0023s0850, SapurV1A.0289s0100, SapurV1A.0076s0230, SapurV1A.0278s0350, SapurV1A.0043s0470, SapurV1A.1812s0030, SapurV1A.0792s0010, SapurV1A.0005s0310, SapurV1A.0928s0050, SapurV1A.1078s0080, SapurV1A.1736s0030, SapurV1A.0041s0630, SapurV1A.0384s0210, SapurV1A.0007s0040, SapurV1A.0401s0110, SapurV1A.0102s0120, SapurV1A.1326s0040, SapurV1A.0042s0440, SapurV1A.0691s0110,
SapurV1A.0789s0020, SapurV1A.0120s0130, SapurV1A.0045s0450, SapurV1A.0010s0090, SapurV1A.0031s0010, SapurV1A.0130s0420, SapurV1A.0195s0330, SapurV1A.1072s0020, SapurV1A.0041s0850, SapurV1A.0060s0080, SapurV1A.0176s0060, SapurV1A.0928s0120, SapurV1A.0313s0130, SapurV1A.0086s0220, SapurV1A.2011s0010, SapurV1A.0001s0540, SapurV1A.2415s0040, SapurV1A.0660s0010, SapurV1A.0806s0240, SapurV1A.1944s0050, SapurV1A.1213s0040, SapurV1A.0268s0080, SapurV1A.0561s0300, SapurV1A.0209s0300, SapurV1A.1209s0010,
SapurV1A.0016s0190, SapurV1A.0062s0400, SapurV1A.0822s0110, SapurV1A.0478s0210, SapurV1A.0730s0080, SapurV1A.2906s0010, SapurV1A.0483s0060, SapurV1A.0213s0050, SapurV1A.0004s0250, SapurV1A.1119s0030, SapurV1A.0009s1280, SapurV1A.0072s0020, SapurV1A.4677s0010, SapurV1A.4852s0010, SapurV1A.1097s0010, SapurV1A.0862s0150, SapurV1A.4531s0010, SapurV1A.0006s0850, SapurV1A.2866s0010, SapurV1A.0056s0060, SapurV1A.0618s0160, SapurV1A.0217s0200, SapurV1A.0184s0160, SapurV1A.0948s0090, SapurV1A.0009s0880,
SapurV1A.0043s0870, SapurV1A.0017s0360, SapurV1A.1019s0040, SapurV1A.1730s0070, SapurV1A.1335s0060, SapurV1A.0580s0080, SapurV1A.0202s0160, SapurV1A.0672s0090, SapurV1A.2385s0030, SapurV1A.2687s0010, SapurV1A.0129s0260, SapurV1A.0816s0110, SapurV1A.0018s0420, SapurV1A.0229s0340, SapurV1A.0188s0200, SapurV1A.0555s0090, SapurV1A.0043s0590, SapurV1A.0534s0290, SapurV1A.0326s0110, SapurV1A.0015s0140, SapurV1A.0593s0090, SapurV1A.1762s0050, SapurV1A.0123s0320, SapurV1A.0125s0330, SapurV1A.0256s0150,
SapurV1A.0613s0030, SapurV1A.1058s0080, SapurV1A.3555s0010, SapurV1A.0723s0090, SapurV1A.0054s0390, SapurV1A.0041s0700, SapurV1A.0376s0230, SapurV1A.0243s0210, SapurV1A.0113s0380, SapurV1A.0608s0090, SapurV1A.0098s0060, SapurV1A.0218s0110, SapurV1A.0056s0610, SapurV1A.0523s0230, SapurV1A.0267s0330, SapurV1A.0177s0300, SapurV1A.0021s0020, SapurV1A.1164s0090, SapurV1A.0057s0480, SapurV1A.0390s0250, SapurV1A.0206s0070, SapurV1A.0199s0010, SapurV1A.0607s0070, SapurV1A.0775s0050, SapurV1A.1656s0030,
SapurV1A.1186s0100, SapurV1A.0056s0710, SapurV1A.0042s0530, SapurV1A.3186s0010, SapurV1A.0572s0010, SapurV1A.1388s0100, SapurV1A.1472s0050, SapurV1A.1827s0010, SapurV1A.0503s0090, SapurV1A.0158s0320, SapurV1A.0056s0370, SapurV1A.0163s0500, SapurV1A.0521s0090, SapurV1A.0027s0670, SapurV1A.0214s0270, SapurV1A.0367s0240, SapurV1A.0607s0280, SapurV1A.2771s0030, SapurV1A.0314s0320, SapurV1A.0464s0050, SapurV1A.1732s0010, SapurV1A.3394s0010, SapurV1A.0043s0150, SapurV1A.0296s0230, SapurV1A.2144s0020,
SapurV1A.2664s0030, SapurV1A.0513s0030, SapurV1A.2664s0040, SapurV1A.4366s0020, SapurV1A.0363s0110, SapurV1A.0542s0190, SapurV1A.0168s0270, SapurV1A.0236s0150, SapurV1A.0239s0300, SapurV1A.0261s0320, SapurV1A.2017s0010, SapurV1A.0018s0900, SapurV1A.2380s0010, SapurV1A.0001s2810, SapurV1A.2248s0020, SapurV1A.0357s0120, SapurV1A.3951s0010, SapurV1A.2801s0020, SapurV1A.0503s0030, SapurV1A.0021s0040, SapurV1A.0113s0440, SapurV1A.0477s0260, SapurV1A.0006s1050, SapurV1A.1809s0050, SapurV1A.1048s0040,
SapurV1A.0021s0270, SapurV1A.0410s0060, SapurV1A.0372s0290, SapurV1A.0215s0290, SapurV1A.0001s2520, SapurV1A.0088s0540, SapurV1A.0053s0680, SapurV1A.0295s0380, SapurV1A.0055s0400, SapurV1A.0068s0090, SapurV1A.0070s0150, SapurV1A.2626s0010, SapurV1A.2115s0010, SapurV1A.4713s0010, SapurV1A.0061s0230, SapurV1A.0044s0040, SapurV1A.0109s0090, SapurV1A.0667s0230, SapurV1A.0347s0130, SapurV1A.0550s0180, SapurV1A.0053s0210, SapurV1A.1840s0020, SapurV1A.0164s0520, SapurV1A.0225s0200, SapurV1A.1110s0020,
SapurV1A.0196s0090, SapurV1A.0042s0240, SapurV1A.0203s0240, SapurV1A.1160s0080, SapurV1A.0267s0180, SapurV1A.1165s0110, SapurV1A.0514s0290, SapurV1A.0614s0030, SapurV1A.0469s0060, SapurV1A.0209s0180, SapurV1A.1243s0040, SapurV1A.0007s0080, SapurV1A.0389s0320, SapurV1A.0014s0530, SapurV1A.0076s0200, SapurV1A.0349s0140, SapurV1A.0084s0010, SapurV1A.0533s0240, SapurV1A.0023s0820, SapurV1A.0279s0330, SapurV1A.0162s0280, SapurV1A.0741s0090, SapurV1A.0589s0110, SapurV1A.0340s0180, SapurV1A.3760s0010,
SapurV1A.4174s0010, SapurV1A.0445s0160, SapurV1A.0018s0600, SapurV1A.1301s0030, SapurV1A.1798s0010, SapurV1A.0050s0510, SapurV1A.1504s0010, SapurV1A.0400s0160, SapurV1A.0662s0190, SapurV1A.0287s0260, SapurV1A.0172s0180, SapurV1A.0542s0180, SapurV1A.0114s0530, SapurV1A.0025s0790, SapurV1A.0093s0280, SapurV1A.0135s0250, SapurV1A.0202s0390, SapurV1A.0446s0110, SapurV1A.0001s1720, SapurV1A.0373s0010, SapurV1A.4442s0010, SapurV1A.0093s0020, SapurV1A.0367s0030, SapurV1A.3456s0010, SapurV1A.0066s0240,
SapurV1A.0672s0060, SapurV1A.0397s0020, SapurV1A.0326s0450, SapurV1A.0115s0250, SapurV1A.0985s0170, SapurV1A.0015s0350, SapurV1A.0752s0120, SapurV1A.0081s0580, SapurV1A.0220s0140, SapurV1A.1736s0010, SapurV1A.0466s0160, SapurV1A.0920s0040, SapurV1A.0173s0340, SapurV1A.1514s0030, SapurV1A.0121s0120, SapurV1A.0258s0220, SapurV1A.0846s0100, SapurV1A.0354s0210, SapurV1A.1158s0050, SapurV1A.1190s0030, SapurV1A.0220s0030, SapurV1A.0418s0020, SapurV1A.0068s0140, SapurV1A.0114s0350, SapurV1A.0119s0340,
SapurV1A.0210s0020, SapurV1A.0020s0260, SapurV1A.0010s0510, SapurV1A.0103s0210, SapurV1A.0539s0230, SapurV1A.0309s0190, SapurV1A.1299s0010, SapurV1A.0160s0180, SapurV1A.0364s0290, SapurV1A.2311s0030, SapurV1A.0086s0350, SapurV1A.4519s0010, SapurV1A.3012s0030, SapurV1A.0411s0120, SapurV1A.0853s0060, SapurV1A.0290s0170, SapurV1A.0216s0210, SapurV1A.1070s0150, SapurV1A.1962s0010, SapurV1A.0058s0610, SapurV1A.2120s0030, SapurV1A.0588s0090, SapurV1A.0120s0320, SapurV1A.0569s0030, SapurV1A.0317s0170,
SapurV1A.1133s0050, SapurV1A.0772s0060, SapurV1A.0155s0040, SapurV1A.0361s0030, SapurV1A.0611s0160, SapurV1A.0079s0020, SapurV1A.1610s0040, SapurV1A.3052s0020, SapurV1A.0040s0490, SapurV1A.0055s0150, SapurV1A.6698s0010, SapurV1A.0056s0160, SapurV1A.0086s0640, SapurV1A.0846s0210, SapurV1A.0790s0080, SapurV1A.0282s0080, SapurV1A.0273s0060, SapurV1A.0047s0070, SapurV1A.0056s0640, SapurV1A.0601s0120, SapurV1A.0032s0030, SapurV1A.1422s0050, SapurV1A.0153s0360, SapurV1A.1693s0040, SapurV1A.0283s0290,
SapurV1A.0130s0240, SapurV1A.0039s0040, SapurV1A.0093s0080, SapurV1A.1114s0020, SapurV1A.1472s0120, SapurV1A.0153s0350, SapurV1A.2355s0010, SapurV1A.0251s0220, SapurV1A.0458s0240, SapurV1A.0357s0060, SapurV1A.0555s0150, SapurV1A.0532s0220, SapurV1A.0876s0040, SapurV1A.0973s0120, SapurV1A.0267s0370, SapurV1A.0946s0010, SapurV1A.0327s0090, SapurV1A.0152s0220, SapurV1A.0460s0150, SapurV1A.1010s0040, SapurV1A.0211s0020, SapurV1A.0002s0510, SapurV1A.0001s0690, SapurV1A.0023s0130, SapurV1A.0802s0030,
SapurV1A.1506s0090, SapurV1A.1519s0050, SapurV1A.1248s0020, SapurV1A.4391s0010, SapurV1A.0423s0200, SapurV1A.0016s0150, SapurV1A.0336s0090, SapurV1A.0019s1040, SapurV1A.0076s0260, SapurV1A.0021s0220, SapurV1A.0137s0160, SapurV1A.0670s0160, SapurV1A.0736s0080, SapurV1A.0379s0240, SapurV1A.0038s0610, SapurV1A.3994s0020, SapurV1A.0618s0050, SapurV1A.1901s0010, SapurV1A.0359s0200, SapurV1A.0159s0260, SapurV1A.0088s0760, SapurV1A.0940s0060, SapurV1A.0755s0080, SapurV1A.0125s0420, SapurV1A.0035s0730,
SapurV1A.0013s0160, SapurV1A.0019s0280, SapurV1A.2256s0010, SapurV1A.0011s0050, SapurV1A.1073s0010, SapurV1A.0030s0210, SapurV1A.2000s0010, SapurV1A.0404s0180, SapurV1A.0295s0030, SapurV1A.0470s0130, SapurV1A.0180s0130, SapurV1A.0539s0040, SapurV1A.0280s0360, SapurV1A.0209s0020, SapurV1A.0068s0560, SapurV1A.0926s0030, SapurV1A.0006s0080, SapurV1A.0703s0060, SapurV1A.2144s0010, SapurV1A.0263s0340, SapurV1A.0072s0670, SapurV1A.0973s0030, SapurV1A.0035s0400, SapurV1A.0269s0260, SapurV1A.0137s0290,
SapurV1A.0254s0140, SapurV1A.3102s0010, SapurV1A.0596s0200, SapurV1A.0585s0050, SapurV1A.0019s0190, SapurV1A.0334s0010, SapurV1A.1078s0100, SapurV1A.0033s0090, SapurV1A.0224s0190, SapurV1A.3347s0010, SapurV1A.0057s0260, SapurV1A.0356s0160, SapurV1A.0077s0460, SapurV1A.0108s0140, SapurV1A.0052s0470, SapurV1A.1638s0070, SapurV1A.0900s0040, SapurV1A.0289s0120, SapurV1A.0077s0270, SapurV1A.0631s0090, SapurV1A.0516s0100, SapurV1A.0643s0220, SapurV1A.0158s0160, SapurV1A.1206s0030, SapurV1A.1965s0020,
SapurV1A.0823s0170, SapurV1A.0937s0110, SapurV1A.0191s0360, SapurV1A.0094s0620, SapurV1A.0411s0190, SapurV1A.0405s0070, SapurV1A.0703s0110, SapurV1A.5414s0010, SapurV1A.0167s0120, SapurV1A.4314s0020, SapurV1A.1496s0060, SapurV1A.0526s0020, SapurV1A.6466s0010, SapurV1A.0442s0020, SapurV1A.0196s0070, SapurV1A.0714s0040, SapurV1A.0202s0360, SapurV1A.0057s0250, SapurV1A.0195s0210, SapurV1A.2249s0020, SapurV1A.0757s0050, SapurV1A.0364s0150, SapurV1A.0150s0190, SapurV1A.0317s0230, SapurV1A.0084s0550,
SapurV1A.0784s0080, SapurV1A.0312s0230, SapurV1A.0053s0250, SapurV1A.1240s0070, SapurV1A.0662s0150, SapurV1A.0106s0270, SapurV1A.0251s0190, SapurV1A.0416s0070, SapurV1A.0070s0320, SapurV1A.0869s0020, SapurV1A.1647s0020, SapurV1A.1142s0070, SapurV1A.1285s0100, SapurV1A.0056s0590, SapurV1A.0035s0720, SapurV1A.0106s0160, SapurV1A.1755s0010, SapurV1A.0345s0340, SapurV1A.0120s0270, SapurV1A.0374s0100, SapurV1A.0602s0030, SapurV1A.1412s0110, SapurV1A.5439s0020, SapurV1A.0230s0140, SapurV1A.2448s0020,
SapurV1A.4074s0010, SapurV1A.0200s0380, SapurV1A.0918s0130, SapurV1A.1276s0060, SapurV1A.3299s0020, SapurV1A.0131s0380, SapurV1A.0147s0070, SapurV1A.0987s0020, SapurV1A.0108s0230, SapurV1A.0835s0050, SapurV1A.0405s0180, SapurV1A.0273s0240, SapurV1A.1021s0070, SapurV1A.4924s0010, SapurV1A.0051s0500, SapurV1A.0070s0420, SapurV1A.1325s0040, SapurV1A.0224s0180, SapurV1A.0052s0780, SapurV1A.0348s0300, SapurV1A.0025s0490, SapurV1A.0769s0190, SapurV1A.0281s0240, SapurV1A.7864s0010, SapurV1A.0086s0060,
SapurV1A.0028s0220, SapurV1A.1971s0020, SapurV1A.0507s0010, SapurV1A.0014s0340, SapurV1A.1899s0050, SapurV1A.0225s0260, SapurV1A.0011s0480, SapurV1A.0649s0010, SapurV1A.0673s0210, SapurV1A.0494s0140, SapurV1A.0296s0030, SapurV1A.0296s0140, SapurV1A.1555s0060, SapurV1A.0726s0080, SapurV1A.0079s0190, SapurV1A.0032s0140, SapurV1A.1436s0080, SapurV1A.0762s0120, SapurV1A.0348s0170, SapurV1A.0551s0050, SapurV1A.0343s0050, SapurV1A.0020s0350, SapurV1A.0186s0560, SapurV1A.0236s0250, SapurV1A.0037s0330,
SapurV1A.0103s0100

Regulon: SapurV1A.0937s0140 targets
